Ubiquinone biosynthesis in Hansschlegelia zhihuaiae

Class: Cofactor biosynthesis. Proteins placed by automatic annotation (unreviewed entries).

Member: 4-hydroxybenzoate polyprenyltransferase (EC 2.5.1.39). Genes: ubiA (EK403_06775, A0A4Q0MK16)
  all-trans-octaprenyl diphosphate + 4-hydroxybenzoate = 4-hydroxy-3-(all-trans-octaprenyl)benzoate + diphosphate [RHEA:27782]
Member: 2-methoxy-6-polyprenyl-1,4-benzoquinol methylase (EC 2.1.1.201); demethylmenaquinone methyltransferase (EC 2.1.1.163). Genes: ubiE (EK403_17355, A0A4Q0MAM1)
  a 2-methoxy-6-(all-trans-polyprenyl)benzene-1,4-diol + S-adenosyl-L-methionine = a 5-methoxy-2-methyl-3-(all-trans-polyprenyl)benzene-1,4-diol + S-adenosyl-L-homocysteine + H(+) [RHEA:28286]
  a 2-demethylmenaquinol + S-adenosyl-L-methionine = a menaquinol + S-adenosyl-L-homocysteine + H(+) [RHEA:42640]
Member: 3-demethylubiquinol 3-O-methyltransferase (EC 2.1.1.64); 2-polyprenyl-6-hydroxyphenol methylase (EC 2.1.1.222). Genes: ubiG (EK403_16720, A0A4Q0MC93)
  a 3-demethylubiquinol + S-adenosyl-L-methionine = a ubiquinol + S-adenosyl-L-homocysteine + H(+) [RHEA:44380]
  a 3-(all-trans-polyprenyl)benzene-1,2-diol + S-adenosyl-L-methionine = a 2-methoxy-6-(all-trans-polyprenyl)phenol + S-adenosyl-L-homocysteine + H(+) [RHEA:31411]
Other members. Genes: EK403_18365 (A0A4Q0M9X0), ubiB (EK403_17350, A0A4Q0MAN1), EK403_03345 (A0A4Q0MMY1)
